(R)-pantothenate biosynthesis in Ideonella dechloratans

Class: Cofactor biosynthesis. Proteins placed by automatic annotation (unreviewed entries).

Sub-pathway: (R)-pantoate from 3-methyl-2-oxobutanoate
Step 1 of 2: 3-methyl-2-oxobutanoate hydroxymethyltransferase (EC 2.1.2.11). Genes: panB (F7Q92_07035, A0A643FGL4)
  (6R)-5,10-methylene-5,6,7,8-tetrahydrofolate + 3-methyl-2-oxobutanoate + H2O = 2-dehydropantoate + (6S)-5,6,7,8-tetrahydrofolate [RHEA:11824]
Step 2 of 2: 2-dehydropantoate 2-reductase (EC 1.1.1.169). Genes: F7Q92_16100 (A0A643FA87)
  (R)-pantoate + NADP(+) = 2-dehydropantoate + NADPH + H(+) [RHEA:16233]

Sub-pathway: beta-alanine from L-aspartate
Step 1 of 1: aspartate 1-decarboxylase (EC 4.1.1.11). Genes: panD (F7Q92_11885, A0A643FAY4)
  L-aspartate + H(+) = beta-alanine + CO2 [RHEA:19497]

Sub-pathway: (R)-pantothenate from (R)-pantoate and beta-alanine
Step 1 of 1: pantoate--beta-alanine ligase (AMP-forming) (EC 6.3.2.1). Genes: panC (F7Q92_07040, A0A643FEG7)
  (R)-pantoate + beta-alanine + ATP = (R)-pantothenate + AMP + diphosphate + H(+) [RHEA:10912]
